# Zpz_sc01479.1.g00080.1.am.mk targets (part 4 of 6)

Organism: Zoysia pacifica
Source: PlantRegMap

Genes with the motif in their promoter, continued:
Zpz_sc01074.1.g00100.1.am.mk, Zpz_sc01074.1.g00190.1.sm.mkhc, Zpz_sc01076.1.g00010.1.am.mk, Zpz_sc01077.1.g00050.1.sm.mkhc, Zpz_sc01077.1.g00060.1.sm.mkhc, Zpz_sc01077.1.g00100.1.sm.mkhc, Zpz_sc01077.1.g00110.1.sm.mk, Zpz_sc01080.1.g00080.1.sm.mkhc, Zpz_sc01080.1.g00120.1.am.mk, Zpz_sc01080.1.g00200.1.sm.mkhc, Zpz_sc01081.1.g00180.1.am.mkhc, Zpz_sc01082.1.g00040.1.sm.mk, Zpz_sc01082.1.g00060.1.am.mk, Zpz_sc01083.1.g00140.1.am.mk, Zpz_sc01083.1.g00160.1.sm.mk, Zpz_sc01084.1.g00120.1.sm.mkhc, Zpz_sc01084.1.g00130.1.am.mkhc, Zpz_sc01085.1.g00120.1.am.mk, Zpz_sc01085.1.g00190.1.sm.mkhc, Zpz_sc01087.1.g00110.1.sm.mk, Zpz_sc01087.1.g00200.1.am.mk, Zpz_sc01088.1.g00130.1.sm.mkhc, Zpz_sc01088.1.g00240.1.sm.mk, Zpz_sc01089.1.g00020.1.am.mk, Zpz_sc01089.1.g00050.1.am.mk,
Zpz_sc01089.1.g00070.1.sm.mkhc, Zpz_sc01089.1.g00090.1.am.mkhc, Zpz_sc01089.1.g00180.1.am.mk, Zpz_sc01089.1.g00190.1.sm.mk, Zpz_sc01092.1.g00100.1.sm.mk, Zpz_sc01092.1.g00120.1.am.mk, Zpz_sc01093.1.g00050.1.sm.mk, Zpz_sc01096.1.g00050.1.sm.mkhc, Zpz_sc01097.1.g00040.1.am.mkhc, Zpz_sc01098.1.g00030.1.am.mk, Zpz_sc01098.1.g00220.1.am.mk, Zpz_sc01099.1.g00030.1.am.mk, Zpz_sc01099.1.g00070.1.sm.mkhc, Zpz_sc01100.1.g00030.1.am.mk, Zpz_sc01101.1.g00040.1.sm.mk, Zpz_sc01101.1.g00110.1.sm.mkhc, Zpz_sc01101.1.g00190.1.sm.mk, Zpz_sc01103.1.g00110.1.sm.mkhc, Zpz_sc01103.1.g00170.1.am.mk, Zpz_sc01103.1.g00180.1.am.mkhc, Zpz_sc01106.1.g00020.1.am.mk, Zpz_sc01106.1.g00130.1.sm.mkhc, Zpz_sc01108.1.g00010.1.sm.mk, Zpz_sc01108.1.g00080.1.sm.mk, Zpz_sc01108.1.g00190.1.am.mk,
Zpz_sc01109.1.g00080.1.sm.mkhc, Zpz_sc01110.1.g00130.1.sm.mk, Zpz_sc01113.1.g00070.1.sm.mkhc, Zpz_sc01113.1.g00170.1.sm.mkhc, Zpz_sc01115.1.g00190.1.sm.mkhc, Zpz_sc01115.1.g00260.1.sm.mk, Zpz_sc01116.1.g00020.1.am.mk, Zpz_sc01116.1.g00030.1.am.mk, Zpz_sc01117.1.g00010.1.am.mk, Zpz_sc01118.1.g00020.1.am.mkhc, Zpz_sc01118.1.g00060.1.sm.mkhc, Zpz_sc01119.1.g00030.1.sm.mkhc, Zpz_sc01119.1.g00070.1.am.mk, Zpz_sc01119.1.g00090.1.am.mk, Zpz_sc01120.1.g00030.1.am.mk, Zpz_sc01120.1.g00080.1.am.mk, Zpz_sc01120.1.g00150.1.sm.mk, Zpz_sc01121.1.g00050.1.sm.mk, Zpz_sc01121.1.g00210.1.am.mk, Zpz_sc01123.1.g00010.1.am.mk, Zpz_sc01124.1.g00200.1.sm.mkhc, Zpz_sc01125.1.g00060.1.am.mk, Zpz_sc01125.1.g00100.1.am.mk, Zpz_sc01125.1.g00110.1.sm.mkhc, Zpz_sc01126.1.g00020.1.sm.mkhc,
Zpz_sc01126.1.g00120.1.sm.mkhc, Zpz_sc01126.1.g00130.1.sm.mk, Zpz_sc01126.1.g00150.1.am.mk, Zpz_sc01127.1.g00060.1.am.mk, Zpz_sc01127.1.g00130.1.am.mk, Zpz_sc01128.1.g00120.1.sm.mk, Zpz_sc01128.1.g00290.1.am.mk, Zpz_sc01130.1.g00140.1.sm.mk, Zpz_sc01132.1.g00130.1.sm.mkhc, Zpz_sc01134.1.g00050.1.am.mk, Zpz_sc01134.1.g00100.1.am.mk, Zpz_sc01134.1.g00160.1.am.mk, Zpz_sc01134.1.g00200.1.sm.mkhc, Zpz_sc01135.1.g00130.1.am.mk, Zpz_sc01138.1.g00070.1.sm.mkhc, Zpz_sc01139.1.g00060.1.am.mk, Zpz_sc01140.1.g00010.1.am.mk, Zpz_sc01140.1.g00080.1.am.mk, Zpz_sc01140.1.g00160.1.sm.mkhc, Zpz_sc01141.1.g00020.1.am.mkhc, Zpz_sc01141.1.g00150.1.am.mk, Zpz_sc01142.1.g00060.1.sm.mkhc, Zpz_sc01143.1.g00040.1.sm.mk, Zpz_sc01144.1.g00060.1.sm.mk, Zpz_sc01145.1.g00030.1.sm.mkhc,
Zpz_sc01145.1.g00100.1.am.mk, Zpz_sc01145.1.g00110.1.am.mk, Zpz_sc01145.1.g00130.1.sm.mkhc, Zpz_sc01145.1.g00230.1.sm.mkhc, Zpz_sc01147.1.g00070.1.am.mk, Zpz_sc01147.1.g00210.1.sm.mkhc, Zpz_sc01148.1.g00060.1.sm.mk, Zpz_sc01150.1.g00080.1.sm.mkhc, Zpz_sc01150.1.g00190.1.am.mk, Zpz_sc01151.1.g00030.1.am.mk, Zpz_sc01151.1.g00040.1.am.mk, Zpz_sc01151.1.g00110.1.am.mk, Zpz_sc01153.1.g00020.1.am.mk, Zpz_sc01153.1.g00040.1.sm.mkhc, Zpz_sc01154.1.g00010.1.am.mk, Zpz_sc01154.1.g00070.1.am.mk, Zpz_sc01154.1.g00080.1.am.mk, Zpz_sc01156.1.g00020.1.sm.mkhc, Zpz_sc01156.1.g00030.1.sm.mk, Zpz_sc01156.1.g00050.1.sm.mkhc, Zpz_sc01158.1.g00010.1.am.mk, Zpz_sc01158.1.g00130.1.am.mk, Zpz_sc01161.1.g00100.1.sm.mk, Zpz_sc01163.1.g00090.1.am.mk, Zpz_sc01164.1.g00190.1.sm.mkhc,
Zpz_sc01165.1.g00100.1.am.mk, Zpz_sc01165.1.g00120.1.es.mkhc, Zpz_sc01165.1.g00140.1.am.mk, Zpz_sc01165.1.g00180.1.am.mkhc, Zpz_sc01165.1.g00230.1.sm.mk, Zpz_sc01167.1.g00030.1.am.mk, Zpz_sc01167.1.g00110.1.am.mk, Zpz_sc01168.1.g00120.1.am.mk, Zpz_sc01168.1.g00140.1.am.mk, Zpz_sc01169.1.g00050.1.am.mk, Zpz_sc01170.1.g00100.1.am.mk, Zpz_sc01170.1.g00110.1.sm.mkhc, Zpz_sc01170.1.g00120.1.sm.mkhc, Zpz_sc01170.1.g00160.1.am.mk, Zpz_sc01170.1.g00180.1.am.mk, Zpz_sc01170.1.g00190.1.sm.mkhc, Zpz_sc01171.1.g00100.1.am.mkhc, Zpz_sc01172.1.g00050.1.am.mk, Zpz_sc01172.1.g00160.1.sm.mk, Zpz_sc01172.1.g00200.1.sm.mkhc, Zpz_sc01173.1.g00010.1.am.mk, Zpz_sc01173.1.g00130.1.sm.mk, Zpz_sc01174.1.g00100.1.am.mkhc, Zpz_sc01175.1.g00070.1.sm.mkhc, Zpz_sc01175.1.g00120.1.sm.mk,
Zpz_sc01176.1.g00170.1.sm.mk, Zpz_sc01177.1.g00050.1.am.mk, Zpz_sc01178.1.g00020.1.sm.mkhc, Zpz_sc01178.1.g00120.1.sm.mkhc, Zpz_sc01178.1.g00130.1.am.mkhc, Zpz_sc01178.1.g00220.1.am.mk, Zpz_sc01179.1.g00140.1.am.mk, Zpz_sc01180.1.g00020.1.sm.mk, Zpz_sc01180.1.g00110.1.am.mk, Zpz_sc01182.1.g00030.1.am.mk, Zpz_sc01182.1.g00050.1.sm.mk, Zpz_sc01182.1.g00180.1.am.mk, Zpz_sc01185.1.g00070.1.sm.mkhc, Zpz_sc01185.1.g00100.1.am.mk, Zpz_sc01185.1.g00130.1.am.mk, Zpz_sc01185.1.g00250.1.sm.mk, Zpz_sc01186.1.g00020.1.am.mk, Zpz_sc01186.1.g00040.1.sm.mk, Zpz_sc01187.1.g00010.1.sm.mk, Zpz_sc01187.1.g00130.1.am.mk, Zpz_sc01188.1.g00070.1.sm.mk, Zpz_sc01188.1.g00080.1.sm.mkhc, Zpz_sc01188.1.g00180.1.am.mk, Zpz_sc01189.1.g00070.1.sm.mk, Zpz_sc01189.1.g00210.1.am.mk,
Zpz_sc01190.1.g00270.1.am.mk, Zpz_sc01191.1.g00050.1.am.mk, Zpz_sc01191.1.g00060.1.am.mk, Zpz_sc01192.1.g00090.1.sm.mk, Zpz_sc01192.1.g00160.1.am.mk, Zpz_sc01193.1.g00010.1.am.mk, Zpz_sc01193.1.g00020.1.am.mk, Zpz_sc01194.1.g00090.1.am.mk, Zpz_sc01194.1.g00120.1.sm.mk, Zpz_sc01196.1.g00020.1.am.mk, Zpz_sc01196.1.g00040.1.am.mk, Zpz_sc01196.1.g00200.1.sm.mk, Zpz_sc01197.1.g00040.1.sm.mk, Zpz_sc01197.1.g00100.1.sm.mkhc, Zpz_sc01197.1.g00140.1.am.mk, Zpz_sc01198.1.g00030.1.sm.mk, Zpz_sc01200.1.g00080.1.es.mkhc, Zpz_sc01201.1.g00090.1.am.mk, Zpz_sc01201.1.g00140.1.sm.mk, Zpz_sc01204.1.g00030.1.am.mk, Zpz_sc01206.1.g00030.1.sm.mk, Zpz_sc01207.1.g00020.1.am.mk, Zpz_sc01207.1.g00120.1.am.mk, Zpz_sc01208.1.g00020.1.am.mk, Zpz_sc01208.1.g00100.1.sm.mk,
Zpz_sc01210.1.g00090.1.sm.mk, Zpz_sc01210.1.g00110.1.sm.mkhc, Zpz_sc01211.1.g00020.1.am.mk, Zpz_sc01211.1.g00030.1.am.mk, Zpz_sc01211.1.g00100.1.sm.mk, Zpz_sc01211.1.g00200.1.sm.mkhc, Zpz_sc01211.1.g00230.1.am.mk, Zpz_sc01212.1.g00110.1.am.mk, Zpz_sc01213.1.g00140.1.am.mk, Zpz_sc01215.1.g00060.1.sm.mk, Zpz_sc01215.1.g00090.1.am.mk, Zpz_sc01215.1.g00100.1.am.mk, Zpz_sc01216.1.g00020.1.am.mk, Zpz_sc01216.1.g00040.1.sm.mkhc, Zpz_sc01218.1.g00210.1.am.mk, Zpz_sc01218.1.g00220.1.am.mkhc, Zpz_sc01218.1.g00300.1.am.mk, Zpz_sc01219.1.g00050.1.sm.mk, Zpz_sc01220.1.g00230.1.sm.mk, Zpz_sc01221.1.g00130.1.sm.mkhc, Zpz_sc01221.1.g00170.1.am.mk, Zpz_sc01221.1.g00180.1.sm.mkhc, Zpz_sc01222.1.g00050.1.am.mk, Zpz_sc01222.1.g00070.1.sm.mk, Zpz_sc01222.1.g00150.1.am.mk,
Zpz_sc01224.1.g00050.1.am.mkhc, Zpz_sc01224.1.g00070.1.am.mk, Zpz_sc01224.1.g00090.1.sm.mk, Zpz_sc01224.1.g00170.1.sm.mkhc, Zpz_sc01226.1.g00060.1.sm.mkhc, Zpz_sc01229.1.g00220.1.am.mk, Zpz_sc01230.1.g00060.1.sm.mk, Zpz_sc01230.1.g00140.1.am.mk, Zpz_sc01230.1.g00160.1.sm.mk, Zpz_sc01232.1.g00150.1.sm.mk, Zpz_sc01235.1.g00190.1.am.mk, Zpz_sc01236.1.g00070.1.am.mkhc, Zpz_sc01236.1.g00130.1.am.mk, Zpz_sc01237.1.g00040.1.sm.mk, Zpz_sc01237.1.g00110.1.sm.mk, Zpz_sc01240.1.g00020.1.sm.mk, Zpz_sc01241.1.g00230.1.am.mk, Zpz_sc01241.1.g00240.1.sm.mkhc, Zpz_sc01241.1.g00290.1.sm.mk, Zpz_sc01242.1.g00020.1.sm.mk, Zpz_sc01242.1.g00040.1.am.mk, Zpz_sc01243.1.g00030.1.am.mk, Zpz_sc01243.1.g00130.1.am.mk, Zpz_sc01243.1.g00140.1.am.mk, Zpz_sc01243.1.g00170.1.am.mk,
Zpz_sc01245.1.g00050.1.sm.mk, Zpz_sc01245.1.g00160.1.am.mkhc, Zpz_sc01245.1.g00190.1.am.mk, Zpz_sc01245.1.g00200.1.sm.mk, Zpz_sc01247.1.g00110.1.sm.mkhc, Zpz_sc01248.1.g00130.1.sm.mk, Zpz_sc01249.1.g00110.1.sm.mkhc, Zpz_sc01250.1.g00220.1.sm.mkhc, Zpz_sc01251.1.g00040.1.am.mkhc, Zpz_sc01251.1.g00050.1.am.mk, Zpz_sc01251.1.g00060.1.am.mk, Zpz_sc01252.1.g00070.1.sm.mkhc, Zpz_sc01253.1.g00140.1.am.mk, Zpz_sc01253.1.g00170.1.am.mk, Zpz_sc01255.1.g00010.1.am.mk, Zpz_sc01255.1.g00030.1.sm.mkhc, Zpz_sc01255.1.g00120.1.am.mk, Zpz_sc01256.1.g00010.1.am.mk, Zpz_sc01256.1.g00020.1.sm.mk, Zpz_sc01256.1.g00070.1.sm.mkhc, Zpz_sc01256.1.g00190.1.sm.mk, Zpz_sc01257.1.g00040.1.sm.mk, Zpz_sc01257.1.g00070.1.am.mk, Zpz_sc01257.1.g00170.1.sm.mkhc, Zpz_sc01258.1.g00070.1.sm.mkhc,
Zpz_sc01258.1.g00080.1.am.mk, Zpz_sc01259.1.g00080.1.am.mkhc, Zpz_sc01259.1.g00100.1.sm.mkhc, Zpz_sc01260.1.g00150.1.am.mk, Zpz_sc01260.1.g00190.1.am.mk, Zpz_sc01260.1.g00210.1.am.mk, Zpz_sc01262.1.g00060.1.am.mk, Zpz_sc01263.1.g00020.1.sm.mkhc, Zpz_sc01263.1.g00030.1.am.mk, Zpz_sc01265.1.g00110.1.sm.mkhc, Zpz_sc01266.1.g00060.1.am.mk, Zpz_sc01266.1.g00150.1.sm.mk, Zpz_sc01266.1.g00270.1.sm.mkhc, Zpz_sc01268.1.g00040.1.sm.mk, Zpz_sc01269.1.g00050.1.am.mk, Zpz_sc01270.1.g00020.1.sm.mk, Zpz_sc01270.1.g00040.1.sm.mkhc, Zpz_sc01270.1.g00050.1.sm.mk, Zpz_sc01270.1.g00120.1.am.mkhc, Zpz_sc01272.1.g00050.1.am.mk, Zpz_sc01274.1.g00010.1.am.mk, Zpz_sc01274.1.g00060.1.sm.mk, Zpz_sc01274.1.g00090.1.am.mk, Zpz_sc01275.1.g00170.1.am.mk, Zpz_sc01275.1.g00180.1.am.mk,
Zpz_sc01276.1.g00040.1.sm.mkhc, Zpz_sc01277.1.g00170.1.am.mkhc, Zpz_sc01278.1.g00150.1.sm.mk, Zpz_sc01279.1.g00030.1.sm.mk, Zpz_sc01279.1.g00040.1.sm.mkhc, Zpz_sc01279.1.g00070.1.am.mk, Zpz_sc01280.1.g00180.1.sm.mkhc, Zpz_sc01282.1.g00080.1.sm.mk, Zpz_sc01282.1.g00100.1.sm.mkhc, Zpz_sc01283.1.g00070.1.sm.mkhc, Zpz_sc01290.1.g00050.1.sm.mkhc, Zpz_sc01291.1.g00150.1.am.mk, Zpz_sc01292.1.g00200.1.sm.mk, Zpz_sc01294.1.g00020.1.sm.mk, Zpz_sc01294.1.g00170.1.sm.mk, Zpz_sc01296.1.g00080.1.am.mkhc, Zpz_sc01296.1.g00270.1.am.mk, Zpz_sc01298.1.g00010.1.sm.mkhc, Zpz_sc01298.1.g00020.1.am.mk, Zpz_sc01299.1.g00010.1.am.mk, Zpz_sc01299.1.g00170.1.sm.mk, Zpz_sc01301.1.g00080.1.sm.mk, Zpz_sc01301.1.g00110.1.am.mk, Zpz_sc01303.1.g00070.1.am.mk, Zpz_sc01303.1.g00080.1.sm.mk,
Zpz_sc01304.1.g00050.1.am.mk, Zpz_sc01305.1.g00040.1.am.mkhc, Zpz_sc01305.1.g00150.1.am.mk, Zpz_sc01305.1.g00220.1.sm.mk, Zpz_sc01305.1.g00230.1.sm.mk, Zpz_sc01306.1.g00080.1.sm.mkhc, Zpz_sc01307.1.g00070.1.sm.mk, Zpz_sc01307.1.g00090.1.sm.mk, Zpz_sc01307.1.g00180.1.am.mkhc, Zpz_sc01310.1.g00080.1.sm.mkhc, Zpz_sc01310.1.g00110.1.am.mkhc, Zpz_sc01310.1.g00150.1.sm.mk, Zpz_sc01312.1.g00020.1.am.mk, Zpz_sc01312.1.g00130.1.sm.mk, Zpz_sc01313.1.g00070.1.am.mk, Zpz_sc01314.1.g00170.1.sm.mkhc, Zpz_sc01315.1.g00020.1.sm.mkhc, Zpz_sc01315.1.g00060.1.sm.mk, Zpz_sc01316.1.g00010.1.am.mk, Zpz_sc01316.1.g00020.1.am.mk, Zpz_sc01317.1.g00140.1.am.mk, Zpz_sc01317.1.g00190.1.am.mk, Zpz_sc01321.1.g00040.1.am.mk, Zpz_sc01322.1.g00160.1.am.mk, Zpz_sc01323.1.g00120.1.am.mk,
Zpz_sc01323.1.g00180.1.sm.mk, Zpz_sc01325.1.g00050.1.sm.mk, Zpz_sc01325.1.g00130.1.sm.mk, Zpz_sc01325.1.g00140.1.am.mk, Zpz_sc01327.1.g00040.1.am.mk, Zpz_sc01328.1.g00060.1.sm.mk, Zpz_sc01328.1.g00080.1.am.mkhc, Zpz_sc01328.1.g00100.1.am.mk, Zpz_sc01328.1.g00110.1.am.mk, Zpz_sc01329.1.g00080.1.am.mkhc, Zpz_sc01330.1.g00160.1.am.mk, Zpz_sc01331.1.g00070.1.am.mk, Zpz_sc01331.1.g00170.1.am.mk, Zpz_sc01332.1.g00060.1.sm.mk, Zpz_sc01332.1.g00070.1.am.mk, Zpz_sc01332.1.g00080.1.am.mk, Zpz_sc01333.1.g00010.1.sm.mk, Zpz_sc01333.1.g00040.1.am.mk, Zpz_sc01334.1.g00020.1.am.mk, Zpz_sc01334.1.g00030.1.am.mk, Zpz_sc01334.1.g00150.1.am.mk, Zpz_sc01336.1.g00050.1.am.mk, Zpz_sc01338.1.g00050.1.am.mk, Zpz_sc01340.1.g00060.1.am.mk, Zpz_sc01341.1.g00070.1.sm.mk,
Zpz_sc01342.1.g00010.1.am.mk, Zpz_sc01344.1.g00070.1.am.mk, Zpz_sc01345.1.g00010.1.am.mk, Zpz_sc01346.1.g00150.1.sm.mkhc, Zpz_sc01346.1.g00160.1.am.mk, Zpz_sc01347.1.g00020.1.es.mkhc, Zpz_sc01347.1.g00060.1.am.mk, Zpz_sc01350.1.g00050.1.sm.mk, Zpz_sc01350.1.g00090.1.am.mk, Zpz_sc01350.1.g00130.1.am.mk, Zpz_sc01352.1.g00200.1.am.mk, Zpz_sc01352.1.g00270.1.sm.mkhc, Zpz_sc01354.1.g00090.1.am.mk, Zpz_sc01354.1.g00100.1.sm.mk, Zpz_sc01354.1.g00130.1.sm.mk, Zpz_sc01354.1.g00140.1.sm.mk, Zpz_sc01355.1.g00050.1.am.mk, Zpz_sc01355.1.g00070.1.am.mk, Zpz_sc01356.1.g00030.1.am.mk, Zpz_sc01357.1.g00190.1.sm.mkhc, Zpz_sc01357.1.g00210.1.am.mk, Zpz_sc01360.1.g00090.1.am.mkhc, Zpz_sc01360.1.g00100.1.am.mk, Zpz_sc01360.1.g00110.1.am.mk, Zpz_sc01360.1.g00150.1.sm.mk,
Zpz_sc01361.1.g00020.1.am.mk, Zpz_sc01365.1.g00030.1.am.mk, Zpz_sc01365.1.g00110.1.am.mk, Zpz_sc01365.1.g00130.1.sm.mkhc, Zpz_sc01367.1.g00090.1.am.mk, Zpz_sc01368.1.g00020.1.am.mk, Zpz_sc01368.1.g00120.1.sm.mk, Zpz_sc01368.1.g00190.1.sm.mk, Zpz_sc01369.1.g00010.1.sm.mk, Zpz_sc01369.1.g00150.1.sm.mk, Zpz_sc01369.1.g00160.1.sm.mkhc, Zpz_sc01370.1.g00100.1.sm.mk, Zpz_sc01370.1.g00110.1.am.mkhc, Zpz_sc01371.1.g00070.1.sm.mk, Zpz_sc01372.1.g00080.1.sm.mkhc, Zpz_sc01372.1.g00090.1.am.mk, Zpz_sc01372.1.g00110.1.am.mk, Zpz_sc01372.1.g00150.1.sm.mkhc, Zpz_sc01372.1.g00180.1.am.mk, Zpz_sc01373.1.g00070.1.am.mk, Zpz_sc01373.1.g00080.1.sm.mkhc, Zpz_sc01374.1.g00020.1.am.mk, Zpz_sc01374.1.g00110.1.am.mkhc, Zpz_sc01375.1.g00040.1.sm.mkhc, Zpz_sc01377.1.g00010.1.am.mk,
Zpz_sc01377.1.g00070.1.am.mk, Zpz_sc01378.1.g00080.1.am.mk, Zpz_sc01378.1.g00090.1.am.mkhc, Zpz_sc01381.1.g00200.1.sm.mkhc, Zpz_sc01382.1.g00150.1.am.mk, Zpz_sc01382.1.g00160.1.sm.mkhc, Zpz_sc01383.1.g00070.1.am.mk, Zpz_sc01383.1.g00110.1.sm.mk, Zpz_sc01384.1.g00070.1.sm.mk, Zpz_sc01384.1.g00140.1.am.mk, Zpz_sc01385.1.g00040.1.am.mk, Zpz_sc01385.1.g00060.1.sm.mkhc, Zpz_sc01386.1.g00020.1.sm.mkhc, Zpz_sc01387.1.g00120.1.am.mkhc, Zpz_sc01391.1.g00060.1.sm.mk, Zpz_sc01392.1.g00050.1.am.mk, Zpz_sc01394.1.g00060.1.sm.mk, Zpz_sc01394.1.g00070.1.sm.mkhc, Zpz_sc01396.1.g00100.1.sm.mk, Zpz_sc01397.1.g00120.1.sm.mkhc, Zpz_sc01397.1.g00200.1.sm.mkhc, Zpz_sc01397.1.g00220.1.sm.mkhc, Zpz_sc01397.1.g00230.1.am.mk, Zpz_sc01401.1.g00010.1.am.mkhc, Zpz_sc01401.1.g00030.1.sm.mk,
Zpz_sc01401.1.g00120.1.am.mk, Zpz_sc01401.1.g00130.1.sm.mkhc, Zpz_sc01401.1.g00140.1.sm.mk, Zpz_sc01403.1.g00170.1.sm.mk, Zpz_sc01404.1.g00040.1.am.mkhc, Zpz_sc01405.1.g00060.1.am.mk, Zpz_sc01406.1.g00090.1.am.mk, Zpz_sc01406.1.g00100.1.am.mk, Zpz_sc01408.1.g00020.1.sm.mkhc, Zpz_sc01408.1.g00120.1.sm.mk, Zpz_sc01408.1.g00160.1.am.mk, Zpz_sc01410.1.g00080.1.am.mk, Zpz_sc01410.1.g00090.1.sm.mkhc, Zpz_sc01412.1.g00140.1.am.mk, Zpz_sc01412.1.g00150.1.am.mk, Zpz_sc01413.1.g00040.1.sm.mkhc, Zpz_sc01413.1.g00160.1.sm.mkhc, Zpz_sc01414.1.g00030.1.sm.mkhc, Zpz_sc01414.1.g00160.1.am.mk, Zpz_sc01416.1.g00150.1.am.mk, Zpz_sc01417.1.g00210.1.sm.mk, Zpz_sc01422.1.g00130.1.sm.mk, Zpz_sc01422.1.g00160.1.sm.mkhc, Zpz_sc01423.1.g00020.1.am.mk, Zpz_sc01423.1.g00040.1.am.mk,
Zpz_sc01423.1.g00110.1.am.mk, Zpz_sc01425.1.g00090.1.am.mk, Zpz_sc01427.1.g00040.1.am.mk, Zpz_sc01427.1.g00100.1.sm.mk, Zpz_sc01428.1.g00050.1.am.mk, Zpz_sc01429.1.g00080.1.sm.mkhc, Zpz_sc01431.1.g00100.1.am.mk, Zpz_sc01433.1.g00020.1.am.mkhc, Zpz_sc01433.1.g00040.1.sm.mkhc, Zpz_sc01433.1.g00130.1.am.mkhc, Zpz_sc01434.1.g00010.1.am.mk, Zpz_sc01435.1.g00050.1.am.mk, Zpz_sc01435.1.g00140.1.es.mkhc, Zpz_sc01437.1.g00010.1.am.mk, Zpz_sc01437.1.g00140.1.sm.mkhc, Zpz_sc01439.1.g00060.1.am.mkhc, Zpz_sc01439.1.g00080.1.sm.mkhc, Zpz_sc01441.1.g00050.1.sm.mkhc, Zpz_sc01441.1.g00060.1.sm.mk, Zpz_sc01441.1.g00070.1.am.mk, Zpz_sc01441.1.g00100.1.sm.mk, Zpz_sc01442.1.g00010.1.sm.mkhc, Zpz_sc01442.1.g00060.1.am.mk, Zpz_sc01443.1.g00140.1.sm.mkhc, Zpz_sc01444.1.g00030.1.sm.mkhc,
Zpz_sc01444.1.g00040.1.sm.mk, Zpz_sc01444.1.g00050.1.es.mkhc, Zpz_sc01445.1.g00190.1.am.mk, Zpz_sc01446.1.g00030.1.sm.mk, Zpz_sc01446.1.g00080.1.am.mk, Zpz_sc01447.1.g00010.1.am.mk, Zpz_sc01447.1.g00050.1.sm.mkhc, Zpz_sc01447.1.g00070.1.am.mk, Zpz_sc01450.1.g00030.1.am.mk, Zpz_sc01452.1.g00020.1.am.mk, Zpz_sc01452.1.g00040.1.am.mk, Zpz_sc01453.1.g00020.1.am.mk, Zpz_sc01454.1.g00010.1.sm.mkhc, Zpz_sc01454.1.g00090.1.sm.mkhc, Zpz_sc01455.1.g00060.1.am.mk, Zpz_sc01455.1.g00070.1.am.mkhc, Zpz_sc01455.1.g00130.1.sm.mkhc, Zpz_sc01456.1.g00030.1.am.mk, Zpz_sc01456.1.g00130.1.am.mk, Zpz_sc01458.1.g00120.1.sm.mk, Zpz_sc01458.1.g00150.1.sm.mk, Zpz_sc01462.1.g00030.1.sm.mk, Zpz_sc01463.1.g00130.1.sm.mkhc, Zpz_sc01464.1.g00080.1.am.mk, Zpz_sc01466.1.g00130.1.am.mk,
Zpz_sc01467.1.g00010.1.sm.mkhc, Zpz_sc01470.1.g00050.1.sm.mk, Zpz_sc01471.1.g00030.1.sm.mkhc, Zpz_sc01475.1.g00020.1.am.mk, Zpz_sc01476.1.g00050.1.sm.mkhc, Zpz_sc01476.1.g00110.1.sm.mk, Zpz_sc01478.1.g00060.1.es.mkhc, Zpz_sc01478.1.g00200.1.am.mk, Zpz_sc01479.1.g00030.1.sm.mk, Zpz_sc01479.1.g00040.1.sm.mkhc, Zpz_sc01479.1.g00170.1.am.mkhc, Zpz_sc01479.1.g00200.1.am.mk, Zpz_sc01479.1.g00210.1.am.mk, Zpz_sc01480.1.g00130.1.sm.mkhc, Zpz_sc01481.1.g00080.1.am.mk, Zpz_sc01482.1.g00080.1.sm.mkhc, Zpz_sc01482.1.g00150.1.am.mk, Zpz_sc01485.1.g00170.1.am.mk, Zpz_sc01486.1.g00020.1.sm.mkhc, Zpz_sc01486.1.g00030.1.sm.mkhc, Zpz_sc01486.1.g00040.1.am.mk, Zpz_sc01487.1.g00050.1.sm.mk, Zpz_sc01487.1.g00060.1.am.mk, Zpz_sc01488.1.g00010.1.am.mk, Zpz_sc01488.1.g00150.1.sm.mkhc,
Zpz_sc01488.1.g00160.1.am.mk, Zpz_sc01489.1.g00140.1.am.mk, Zpz_sc01490.1.g00050.1.am.mk, Zpz_sc01491.1.g00080.1.am.mkhc, Zpz_sc01492.1.g00010.1.am.mkhc, Zpz_sc01492.1.g00020.1.am.mk, Zpz_sc01493.1.g00040.1.am.mk, Zpz_sc01497.1.g00040.1.am.mk, Zpz_sc01498.1.g00110.1.sm.mk, Zpz_sc01499.1.g00010.1.am.mk, Zpz_sc01499.1.g00020.1.am.mkhc, Zpz_sc01499.1.g00030.1.am.mk, Zpz_sc01499.1.g00040.1.am.mk, Zpz_sc01499.1.g00110.1.am.mk, Zpz_sc01500.1.g00020.1.sm.mkhc, Zpz_sc01500.1.g00100.1.am.mk, Zpz_sc01501.1.g00050.1.sm.mkhc, Zpz_sc01503.1.g00020.1.am.mk, Zpz_sc01505.1.g00010.1.am.mk, Zpz_sc01505.1.g00070.1.es.mkhc, Zpz_sc01507.1.g00040.1.sm.mkhc, Zpz_sc01509.1.g00070.1.sm.mkhc, Zpz_sc01509.1.g00080.1.sm.mk, Zpz_sc01509.1.g00120.1.am.mk, Zpz_sc01510.1.g00040.1.sm.mk,
Zpz_sc01510.1.g00050.1.am.mk, Zpz_sc01510.1.g00070.1.am.mk, Zpz_sc01510.1.g00080.1.am.mk, Zpz_sc01512.1.g00030.1.am.mkhc, Zpz_sc01515.1.g00110.1.sm.mk, Zpz_sc01516.1.g00170.1.sm.mk, Zpz_sc01516.1.g00240.1.sm.mk, Zpz_sc01516.1.g00260.1.sm.mk, Zpz_sc01517.1.g00080.1.am.mk, Zpz_sc01517.1.g00110.1.sm.mk, Zpz_sc01519.1.g00020.1.am.mk, Zpz_sc01521.1.g00070.1.sm.mkhc, Zpz_sc01523.1.g00010.1.am.mk, Zpz_sc01523.1.g00090.1.am.mk, Zpz_sc01524.1.g00010.1.am.mkhc, Zpz_sc01524.1.g00020.1.sm.mkhc, Zpz_sc01524.1.g00110.1.sm.mk, Zpz_sc01524.1.g00120.1.am.mk, Zpz_sc01525.1.g00090.1.am.mk, Zpz_sc01526.1.g00110.1.sm.mkhc, Zpz_sc01527.1.g00030.1.am.mkhc, Zpz_sc01527.1.g00060.1.sm.mkhc, Zpz_sc01527.1.g00070.1.sm.mkhc, Zpz_sc01528.1.g00180.1.am.mk, Zpz_sc01528.1.g00190.1.am.mk,
Zpz_sc01531.1.g00020.1.sm.mkhc, Zpz_sc01531.1.g00130.1.sm.mk, Zpz_sc01534.1.g00080.1.sm.mkhc, Zpz_sc01536.1.g00050.1.am.mk, Zpz_sc01536.1.g00070.1.am.mk, Zpz_sc01539.1.g00140.1.am.mk, Zpz_sc01539.1.g00160.1.sm.mkhc, Zpz_sc01540.1.g00130.1.sm.mkhc, Zpz_sc01540.1.g00150.1.am.mk, Zpz_sc01541.1.g00050.1.sm.mkhc, Zpz_sc01541.1.g00060.1.am.mk, Zpz_sc01541.1.g00080.1.sm.mkhc, Zpz_sc01542.1.g00030.1.am.mk, Zpz_sc01542.1.g00050.1.am.mk, Zpz_sc01544.1.g00020.1.am.mk, Zpz_sc01548.1.g00030.1.am.mk, Zpz_sc01548.1.g00040.1.am.mk, Zpz_sc01548.1.g00090.1.am.mk, Zpz_sc01548.1.g00120.1.sm.mk, Zpz_sc01550.1.g00050.1.sm.mk, Zpz_sc01550.1.g00080.1.am.mk, Zpz_sc01550.1.g00120.1.sm.mkhc, Zpz_sc01551.1.g00100.1.am.mk, Zpz_sc01552.1.g00030.1.am.mk, Zpz_sc01552.1.g00040.1.am.mk,
Zpz_sc01552.1.g00050.1.sm.mk, Zpz_sc01552.1.g00140.1.sm.mk, Zpz_sc01552.1.g00160.1.sm.mkhc, Zpz_sc01552.1.g00170.1.am.mk, Zpz_sc01552.1.g00200.1.am.mk, Zpz_sc01553.1.g00070.1.sm.mk, Zpz_sc01553.1.g00090.1.am.mk, Zpz_sc01554.1.g00050.1.sm.mk, Zpz_sc01554.1.g00080.1.sm.mk, Zpz_sc01555.1.g00150.1.sm.mk, Zpz_sc01556.1.g00060.1.sm.mkhc, Zpz_sc01559.1.g00030.1.sm.mkhc, Zpz_sc01559.1.g00190.1.sm.mkhc, Zpz_sc01559.1.g00200.1.am.mk, Zpz_sc01559.1.g00230.1.am.mk, Zpz_sc01559.1.g00240.1.am.mk, Zpz_sc01560.1.g00010.1.sm.mkhc, Zpz_sc01560.1.g00100.1.am.mk, Zpz_sc01560.1.g00130.1.am.mk, Zpz_sc01562.1.g00030.1.am.mk, Zpz_sc01563.1.g00060.1.sm.mk, Zpz_sc01565.1.g00090.1.sm.mk, Zpz_sc01567.1.g00030.1.sm.mk, Zpz_sc01569.1.g00040.1.am.mk, Zpz_sc01570.1.g00010.1.am.mk,
Zpz_sc01571.1.g00030.1.sm.mk, Zpz_sc01572.1.g00130.1.es.mkhc, Zpz_sc01574.1.g00100.1.sm.mk, Zpz_sc01575.1.g00030.1.sm.mk, Zpz_sc01576.1.g00020.1.am.mkhc, Zpz_sc01576.1.g00090.1.am.mk, Zpz_sc01577.1.g00030.1.am.mk, Zpz_sc01577.1.g00160.1.am.mk, Zpz_sc01578.1.g00140.1.sm.mk, Zpz_sc01578.1.g00150.1.sm.mk, Zpz_sc01581.1.g00070.1.am.mk, Zpz_sc01581.1.g00220.1.am.mkhc, Zpz_sc01581.1.g00240.1.am.mk, Zpz_sc01582.1.g00010.1.sm.mk, Zpz_sc01582.1.g00060.1.am.mk, Zpz_sc01583.1.g00020.1.am.mk, Zpz_sc01585.1.g00030.1.sm.mk, Zpz_sc01588.1.g00080.1.am.mk, Zpz_sc01589.1.g00040.1.am.mk, Zpz_sc01590.1.g00020.1.sm.mk, Zpz_sc01590.1.g00050.1.am.mk, Zpz_sc01591.1.g00040.1.sm.mkhc, Zpz_sc01591.1.g00120.1.am.mk, Zpz_sc01591.1.g00200.1.am.mk, Zpz_sc01592.1.g00070.1.am.mk,
Zpz_sc01596.1.g00170.1.sm.mkhc, Zpz_sc01598.1.g00050.1.am.mk, Zpz_sc01598.1.g00060.1.am.mkhc, Zpz_sc01598.1.g00080.1.am.mk, Zpz_sc01600.1.g00020.1.am.mkhc, Zpz_sc01603.1.g00020.1.sm.mkhc, Zpz_sc01604.1.g00050.1.am.mk, Zpz_sc01605.1.g00010.1.am.mk, Zpz_sc01609.1.g00120.1.am.mkhc, Zpz_sc01609.1.g00140.1.am.mk, Zpz_sc01610.1.g00190.1.am.mk, Zpz_sc01610.1.g00210.1.am.mk, Zpz_sc01611.1.g00020.1.am.mk, Zpz_sc01611.1.g00150.1.am.mk, Zpz_sc01611.1.g00160.1.sm.mk, Zpz_sc01612.1.g00200.1.sm.mkhc, Zpz_sc01614.1.g00200.1.am.mk, Zpz_sc01618.1.g00110.1.sm.mkhc, Zpz_sc01619.1.g00020.1.am.mk, Zpz_sc01619.1.g00040.1.sm.mk, Zpz_sc01619.1.g00050.1.am.mk, Zpz_sc01619.1.g00110.1.sm.mkhc, Zpz_sc01619.1.g00120.1.am.mkhc, Zpz_sc01619.1.g00130.1.sm.mkhc, Zpz_sc01619.1.g00140.1.am.mk,
Zpz_sc01620.1.g00010.1.sm.mkhc, Zpz_sc01620.1.g00030.1.am.mk, Zpz_sc01624.1.g00120.1.am.mk, Zpz_sc01625.1.g00030.1.am.mkhc, Zpz_sc01625.1.g00060.1.am.mk, Zpz_sc01628.1.g00020.1.am.mk, Zpz_sc01630.1.g00170.1.am.mk, Zpz_sc01631.1.g00010.1.am.mk, Zpz_sc01631.1.g00120.1.am.mk, Zpz_sc01633.1.g00070.1.am.mk, Zpz_sc01633.1.g00170.1.sm.mkhc, Zpz_sc01634.1.g00110.1.am.mkhc, Zpz_sc01635.1.g00080.1.am.mk, Zpz_sc01636.1.g00080.1.am.mk, Zpz_sc01637.1.g00080.1.sm.mkhc, Zpz_sc01637.1.g00170.1.sm.mkhc, Zpz_sc01638.1.g00040.1.sm.mkhc, Zpz_sc01640.1.g00050.1.am.mk, Zpz_sc01642.1.g00020.1.am.mk, Zpz_sc01642.1.g00140.1.sm.mk, Zpz_sc01643.1.g00080.1.sm.mkhc, Zpz_sc01645.1.g00100.1.sm.mkhc, Zpz_sc01646.1.g00030.1.sm.mk, Zpz_sc01649.1.g00010.1.sm.mk, Zpz_sc01649.1.g00090.1.am.mk,
Zpz_sc01652.1.g00020.1.sm.mkhc, Zpz_sc01653.1.g00020.1.am.mk, Zpz_sc01653.1.g00030.1.sm.mk, Zpz_sc01653.1.g00050.1.sm.mk, Zpz_sc01653.1.g00200.1.am.mk, Zpz_sc01657.1.g00040.1.am.mk, Zpz_sc01657.1.g00140.1.am.mkhc, Zpz_sc01657.1.g00170.1.sm.mkhc, Zpz_sc01658.1.g00040.1.am.mk, Zpz_sc01658.1.g00050.1.am.mk, Zpz_sc01660.1.g00050.1.am.mk, Zpz_sc01661.1.g00010.1.sm.mkhc, Zpz_sc01661.1.g00020.1.am.mk, Zpz_sc01662.1.g00030.1.am.mk, Zpz_sc01664.1.g00060.1.es.mkhc, Zpz_sc01665.1.g00050.1.sm.mk, Zpz_sc01668.1.g00070.1.sm.mk, Zpz_sc01668.1.g00130.1.sm.mk, Zpz_sc01670.1.g00010.1.am.mk, Zpz_sc01671.1.g00040.1.sm.mkhc, Zpz_sc01671.1.g00070.1.am.mkhc, Zpz_sc01671.1.g00080.1.am.mk, Zpz_sc01671.1.g00190.1.am.mk, Zpz_sc01674.1.g00020.1.am.mk, Zpz_sc01676.1.g00030.1.am.mk,
Zpz_sc01679.1.g00090.1.es.mkhc, Zpz_sc01679.1.g00100.1.am.mkhc, Zpz_sc01680.1.g00020.1.am.mk, Zpz_sc01680.1.g00150.1.am.mk, Zpz_sc01681.1.g00140.1.am.mkhc, Zpz_sc01681.1.g00150.1.sm.mkhc, Zpz_sc01682.1.g00130.1.am.mk, Zpz_sc01685.1.g00050.1.am.mk, Zpz_sc01687.1.g00050.1.sm.mk, Zpz_sc01687.1.g00100.1.sm.mkhc, Zpz_sc01687.1.g00120.1.sm.mk, Zpz_sc01687.1.g00150.1.sm.mkhc, Zpz_sc01689.1.g00040.1.am.mk, Zpz_sc01690.1.g00050.1.am.mkhc, Zpz_sc01694.1.g00150.1.sm.mkhc, Zpz_sc01695.1.g00040.1.am.mk, Zpz_sc01697.1.g00110.1.am.mk, Zpz_sc01697.1.g00140.1.am.mk, Zpz_sc01698.1.g00060.1.am.mk, Zpz_sc01698.1.g00070.1.am.mk, Zpz_sc01699.1.g00140.1.am.mk, Zpz_sc01699.1.g00160.1.am.mk, Zpz_sc01699.1.g00170.1.am.mkhc, Zpz_sc01700.1.g00040.1.am.mk, Zpz_sc01702.1.g00070.1.am.mk,
Zpz_sc01705.1.g00040.1.am.mk, Zpz_sc01709.1.g00100.1.am.mk, Zpz_sc01709.1.g00120.1.sm.mk, Zpz_sc01711.1.g00070.1.sm.mk, Zpz_sc01713.1.g00010.1.am.mk, Zpz_sc01713.1.g00040.1.am.mk, Zpz_sc01713.1.g00130.1.am.mk, Zpz_sc01713.1.g00140.1.am.mk, Zpz_sc01714.1.g00010.1.sm.mk, Zpz_sc01714.1.g00050.1.es.mkhc, Zpz_sc01715.1.g00040.1.am.mk, Zpz_sc01715.1.g00050.1.am.mk, Zpz_sc01718.1.g00030.1.am.mk, Zpz_sc01720.1.g00070.1.sm.mkhc, Zpz_sc01720.1.g00180.1.sm.mk, Zpz_sc01722.1.g00060.1.sm.mk, Zpz_sc01724.1.g00010.1.sm.mkhc, Zpz_sc01725.1.g00130.1.am.mk, Zpz_sc01729.1.g00010.1.am.mk, Zpz_sc01732.1.g00090.1.am.mk, Zpz_sc01734.1.g00030.1.am.mk, Zpz_sc01734.1.g00050.1.sm.mkhc, Zpz_sc01736.1.g00050.1.am.mk, Zpz_sc01736.1.g00090.1.am.mk, Zpz_sc01737.1.g00080.1.sm.mk,
Zpz_sc01738.1.g00010.1.am.mk, Zpz_sc01742.1.g00090.1.am.mk, Zpz_sc01742.1.g00150.1.am.mkhc, Zpz_sc01743.1.g00030.1.am.mk, Zpz_sc01743.1.g00050.1.am.mk, Zpz_sc01744.1.g00050.1.am.mk, Zpz_sc01744.1.g00060.1.am.mk, Zpz_sc01744.1.g00120.1.am.mk, Zpz_sc01746.1.g00080.1.sm.mk, Zpz_sc01746.1.g00140.1.sm.mkhc, Zpz_sc01747.1.g00050.1.am.mk, Zpz_sc01748.1.g00110.1.am.mkhc, Zpz_sc01748.1.g00130.1.am.mk, Zpz_sc01749.1.g00060.1.am.mk, Zpz_sc01752.1.g00030.1.sm.mkhc, Zpz_sc01752.1.g00100.1.am.mk, Zpz_sc01752.1.g00120.1.am.mk, Zpz_sc01752.1.g00130.1.am.mk, Zpz_sc01753.1.g00060.1.sm.mk, Zpz_sc01755.1.g00060.1.am.mk, Zpz_sc01760.1.g00100.1.am.mkhc, Zpz_sc01762.1.g00040.1.am.mk, Zpz_sc01763.1.g00010.1.am.mk, Zpz_sc01767.1.g00040.1.sm.mk, Zpz_sc01770.1.g00160.1.sm.mkhc,
Zpz_sc01770.1.g00180.1.am.mkhc, Zpz_sc01771.1.g00030.1.am.mk, Zpz_sc01771.1.g00060.1.am.mk, Zpz_sc01773.1.g00070.1.sm.mkhc, Zpz_sc01773.1.g00090.1.sm.mk, Zpz_sc01774.1.g00010.1.am.mk, Zpz_sc01776.1.g00010.1.am.mk, Zpz_sc01779.1.g00130.1.sm.mk, Zpz_sc01779.1.g00170.1.am.mk, Zpz_sc01781.1.g00020.1.am.mk, Zpz_sc01782.1.g00020.1.am.mk, Zpz_sc01782.1.g00030.1.am.mk, Zpz_sc01782.1.g00040.1.sm.mk, Zpz_sc01785.1.g00020.1.am.mk, Zpz_sc01790.1.g00010.1.sm.mkhc, Zpz_sc01791.1.g00030.1.sm.mkhc, Zpz_sc01792.1.g00020.1.am.mk, Zpz_sc01792.1.g00030.1.sm.mkhc, Zpz_sc01792.1.g00050.1.sm.mk, Zpz_sc01792.1.g00100.1.am.mk, Zpz_sc01793.1.g00040.1.am.mk, Zpz_sc01793.1.g00050.1.am.mk, Zpz_sc01793.1.g00080.1.am.mk, Zpz_sc01793.1.g00090.1.sm.mkhc, Zpz_sc01795.1.g00180.1.sm.mkhc,
Zpz_sc01796.1.g00110.1.sm.mkhc, Zpz_sc01796.1.g00120.1.am.mk, Zpz_sc01799.1.g00080.1.am.mk, Zpz_sc01800.1.g00010.1.sm.mk, Zpz_sc01801.1.g00040.1.sm.mkhc, Zpz_sc01801.1.g00050.1.am.mk, Zpz_sc01802.1.g00050.1.am.mk, Zpz_sc01803.1.g00070.1.am.mk, Zpz_sc01804.1.g00010.1.am.mk, Zpz_sc01805.1.g00020.1.sm.mkhc, Zpz_sc01805.1.g00030.1.am.mk, Zpz_sc01805.1.g00070.1.am.mk, Zpz_sc01807.1.g00010.1.am.mk, Zpz_sc01807.1.g00020.1.am.mk, Zpz_sc01807.1.g00030.1.am.mk, Zpz_sc01807.1.g00040.1.am.mk, Zpz_sc01808.1.g00050.1.sm.mk, Zpz_sc01808.1.g00110.1.sm.mkhc, Zpz_sc01808.1.g00150.1.am.mkhc, Zpz_sc01809.1.g00140.1.am.mk, Zpz_sc01811.1.g00090.1.sm.mk, Zpz_sc01811.1.g00140.1.am.mk, Zpz_sc01815.1.g00080.1.sm.mk, Zpz_sc01815.1.g00100.1.sm.mkhc, Zpz_sc01815.1.g00140.1.am.mk
